A KEGG organism pathway
Organism: Acinetobacter corruptisaponis (Prokaryotes > Bacteria > other Gammaproteobacteria > Acinetobacter)
Projected from a reference pathway through KEGG orthologs, so not all of it need apply to this organism.
Only part of this genome's gene assignments is listed here.

[Reactions]
* L-Tyrosine <=> 3-(4-Hydroxyphenyl)pyruvate. L-Tyrosine + 2-Oxoglutarate <=> 3-(4-Hydroxyphenyl)pyruvate + L-Glutamate (R00734, EC 2.6.1.57, 2.6.1.9). Catalysed by histidinol-phosphate aminotransferase: hisC (QLH32_14390); aromatic-amino-acid transaminase: QLH32_10420.

Name of this pathway: Novobiocin biosynthesis - Acinetobacter corruptisaponis
KEGG pathway acot00401
Class: Metabolism > Biosynthesis of other secondary metabolites
